Thiamine diphosphate biosynthesis in Methanospirillum hungatei JF-1

Class: Cofactor biosynthesis. Proteins placed by automatic annotation (unreviewed entries).

Member: tRNA uracil 4-sulfurtransferase (EC 2.8.1.4). Genes: thiI (Mhun_0070, Q2FLN6), thiI (Mhun_2184, Q2FTY3)
  [ThiI sulfur-carrier protein]-S-sulfanyl-L-cysteine + a uridine in tRNA + 2 reduced [2Fe-2S]-[ferredoxin] + ATP + H(+) = [ThiI sulfur-carrier protein]-L-cysteine + a 4-thiouridine in tRNA + 2 oxidized [2Fe-2S]-[ferredoxin] + AMP + diphosphate [RHEA:24176]
  [ThiS sulfur-carrier protein]-C-terminal Gly-Gly-AMP + S-sulfanyl-L-cysteinyl-[cysteine desulfurase] + AH2 = [ThiS sulfur-carrier protein]-C-terminal-Gly-aminoethanethioate + L-cysteinyl-[cysteine desulfurase] + A + AMP + 2 H(+) [RHEA:43340]
Member: sulfide-dependent adenosine diphosphate thiazole synthase (EC 2.4.2.59). Genes: thi4 (Mhun_1935, Q2FM60)
  hydrogen sulfide + glycine + NAD(+) = ADP-5-ethyl-4-methylthiazole-2-carboxylate + nicotinamide + 3 H2O + H(+) [RHEA:55704]
